CTP biosynthesis via salvage pathway in Lederbergia lenta

Class: Pyrimidine metabolism. Proteins placed by automatic annotation (unreviewed entries).

Sub-pathway: CTP from cytidine
Step 1 of 3: uridine/cytidine kinase (EC 2.7.1.48). Genes: udk (NCTC4824_01609, A0A2X4VUX2)
  uridine + ATP = UMP + ADP + H(+) [RHEA:16825]
  cytidine + ATP = CMP + ADP + H(+) [RHEA:24674]
